Organism: Olleya Bg11-27, genome GCF_002831645.1 (Bacteroidota); 7 of 12 orthologous groups of one pathway present.

- MenF, Isochorismate synthase (COG1169; EC 5.4.4.2): CW732_RS14130 (WP_317044748.1, 372 aa)
- MenD, 2-succinyl-5-enolpyruvyl-6-hydroxy-3-cyclohexene-1-carboxylate synthase (COG1165; EC 2.2.1.9): CW732_RS14125 (WP_101018847.1, 583 aa)
- MenH, 2-succinyl-6-hydroxy-2,4-cyclohexadiene-1-carboxylate synthase (COG0596; EC 4.2.99.20): CW732_RS00505 (WP_101015316.1, 253 aa), CW732_RS02345 (WP_101015654.1, 283 aa), CW732_RS04065 (WP_317044765.1, 237 aa), CW732_RS05890 (WP_101016780.1, 254 aa), CW732_RS09400 (WP_101017994.1, 326 aa), CW732_RS09405 (WP_101020965.1, 326 aa), CW732_RS09430 (WP_101017999.1, 316 aa), CW732_RS11760 (WP_101018410.1, 120 aa), CW732_RS14330 (WP_101018885.1, 263 aa), CW732_RS17785 (WP_232735094.1, 279 aa), CW732_RS17865 (WP_101020185.1, 282 aa)
- MenE/FadK, O-succinylbenzoic acid-CoA ligase (COG0318; EC 6.2.1.26): CW732_RS14065 (WP_101018835.1, 352 aa)
- MenB, 1,4-dihydroxy-2-naphthoyl-CoA synthase (COG0447; EC 4.1.3.36): CW732_RS14095 (WP_101018841.1, 279 aa)
- FadM, 1,4-dihydroxy-2-naphthoyl-CoA hydrolase (COG0824; EC 3.1.2.28): CW732_RS01920 (WP_101015575.1, 159 aa), CW732_RS10240 (WP_101020975.1, 132 aa), CW732_RS10670 (WP_101018209.1, 126 aa)
- MenA, 1,4-dihydroxy-2-naphthoate polyprenyltransferase (COG1575; EC 2.5.1.74): CW732_RS14090 (WP_101018840.1, 300 aa)
Not found in this genome: MenC (COG1441), MqnA (COG1427), Add (COG1816), MtnN (COG0775), MqnD (COG2107)

Pathway or system: Menaquinone biosynthesis.
